Phospholipid metabolism in Nitrosomonas marina

Class: Lipid metabolism. Proteins placed by automatic annotation (unreviewed entries).

Member: acyl phosphate:glycerol-3-phosphate acyltransferase (EC 2.3.1.275). Genes: plsY (SAMN05216326_1576, A0A1I0G7F7)
  an acyl phosphate + sn-glycerol 3-phosphate = a 1-acyl-sn-glycero-3-phosphate + phosphate [RHEA:34075]
Member: phosphate acyltransferase (EC 2.3.1.274). Genes: plsX (SAMN05216326_10455, A0A1H9ZGX7)
  a fatty acyl-[ACP] + phosphate = an acyl phosphate + holo-[ACP] [RHEA:42292]
